cokagem C.okamuranus carotenoid curated: superpathway of pyrimidine deoxyribonucleotides de novo biosynthesis (E. coli)
Organism: Cladosiphon okamuranus
12 reactions and 32 genes.

1. ribonucleoside-diphosphate reductase activity, thioredoxin disulfide as acceptor (CDPREDUCT-RXN)
   CDP + a reduced thioredoxin -> dCDP + an oxidized thioredoxin + H2O  (cytosol)
   Genes: (g16942.t1) or (g11272.t1) or (g3960.t1) or (g3959.t1) or (g16067.t1) or (g3870.t1) or (g16083.t1) or (g16066.t1)

2. nucleoside diphosphate kinase (DCDPKIN-RXN)
   dCDP + ATP -> dCTP + ADP  (cytosol)
   Genes: (g11360.t1) or (g7983.t1) or (g12066.t1) or (g8846.t1) or (g15717.t1) or (g4257.t1) or (g5829.t2) or (g5829.t1) or (g3959.t1) or (g16067.t1) or (g16942.t1) or (g5721.t1) or (g9126.t1) or (g15513.t1) or (g8993.t1)

3. ribonucleoside-diphosphate reductase activity, thioredoxin disulfide as acceptor (RIBONUCLEOSIDE-DIP-REDUCTII-RXN)
   a reduced NrdH glutaredoxin-like protein + CDP -> dCDP + an oxidized NrdH glutaredoxin-like protein + H2O  (cytosol)
   Genes: (g3870.t1) or (g3959.t1) or (g16067.t1) or (g16942.t1) or (g16083.t1) or (g11272.t1) or (g3960.t1) or (g16066.t1)

4. ribonucleoside-diphosphate reductase activity, thioredoxin disulfide as acceptor (RXN0-722)
   UDP + a reduced NrdH glutaredoxin-like protein -> H2O + dUDP + an oxidized NrdH glutaredoxin-like protein  (cytosol)
   Genes: (g3870.t1) or (g3959.t1) or (g16067.t1) or (g16942.t1) or (g16083.t1) or (g11272.t1) or (g3960.t1) or (g16066.t1)

5. dUDP kinase (DUDPKIN-RXN)
   dUDP + ATP -> dUTP + ADP  (cytosol)
   Genes: (g11360.t1) or (g15717.t1) or (g4257.t1) or (g7983.t1) or (g12066.t1) or (g8846.t1) or (g5829.t2) or (g5829.t1) or (g3959.t1) or (g16067.t1) or (g16942.t1) or (g5721.t1) or (g9126.t1) or (g15513.t1) or (g8993.t1)

6. nucleotide diphosphatase (DUTP-PYROP-RXN)
   dUTP + H2O -> dUMP + diphosphate + H+  (cytosol)
   Genes: (g7105.t1) or (g7274.t1) or (g7274.t2) or (g7790.t1) or (g10454.t1) or (g10234.t1) or (g9029.t1) or (g10338.t1) or (g10233.t1) or (g14452.t1)

7. thymidylate synthase (THYMIDYLATESYN-RXN)
   a 5,10-methylene-tetrahydrofolate + dUMP -> a 7,8-dihydrofolate + dTMP  (cytosol)
   Genes: g14068.t1

8. dTMP kinase (DTMPKI-RXN)
   dTMP + ATP -> ADP + dTDP  (cytosol)
   Genes: g4561.t1

9. nucleoside diphosphate kinase (DTDPKIN-RXN)
   ATP + dTDP -> dTTP + ADP  (cytosol)
   Genes: (g11360.t1) or (g15717.t1) or (g4257.t1) or (g7983.t1) or (g12066.t1) or (g8846.t1) or (g5829.t2) or (g5829.t1) or (g3959.t1) or (g16067.t1) or (g16942.t1) or (g5721.t1) or (g8993.t1) or (g15513.t1) or (g9126.t1)

10. RXN0-723
   formate + CTP + H+ -> dCTP + CO2 + H2O  (cytosol)
   Genes: g16083.t1

11. RXN0-724
   formate + UTP + H+ -> dUTP + CO2 + H2O  (cytosol)
   Genes: g16083.t1

12. ribonucleoside-diphosphate reductase activity, thioredoxin disulfide as acceptor (UDPREDUCT-RXN)
   UDP + a reduced thioredoxin -> dUDP + an oxidized thioredoxin + H2O  (cytosol)
   Genes: (g3870.t1) or (g16942.t1) or (g3959.t1) or (g16067.t1) or (g11272.t1) or (g3960.t1) or (g16083.t1) or (g16066.t1)

Genes: g16942.t1, g11272.t1, g3960.t1, g3959.t1, g16067.t1, g3870.t1, g16083.t1, g16066.t1, g11360.t1, g7983.t1, g12066.t1, g8846.t1, g15717.t1, g4257.t1, g5829.t2, g5829.t1, g5721.t1, g9126.t1, g15513.t1, g8993.t1, g4561.t1, g7105.t1, g7274.t1, g7274.t2, g7790.t1, g10454.t1, g10234.t1, g9029.t1, g10338.t1, g10233.t1, g14452.t1, g14068.t1